Organism: Vaccinium macrocarpon
Source: MapMan bin assignment (PLAZA 5.0)

MATE family (52):
vmacro01425, vmacro01426, vmacro02063, vmacro02145, vmacro03689, vmacro03957, vmacro04156, vmacro05487, vmacro06025, vmacro06026, vmacro06027, vmacro06724, vmacro07622, vmacro07623, vmacro07624, vmacro07625, vmacro07626, vmacro07627, vmacro07628, vmacro07629, vmacro07630, vmacro08179, vmacro08744, vmacro09088, vmacro09822,
vmacro09859, vmacro10618, vmacro11369, vmacro11879, vmacro12205, vmacro12509, vmacro13666, vmacro15810, vmacro15811, vmacro16199, vmacro16202, vmacro16203, vmacro16204, vmacro16205, vmacro16428, vmacro17290, vmacro18448, vmacro19303, vmacro20919, vmacro21213, vmacro21378, vmacro21603, vmacro21931, vmacro21932, vmacro21933,
vmacro22072, vmacro22561

Lipid-linked oligosaccharide transporter (1):
vmacro22807

MapMan bin: Solute transport > carrier-mediated transport > MOP superfamily
Identifier: 24.2.4
Parent bin: Solute transport > carrier-mediated transport
Child terms with annotated genes: Solute transport > carrier-mediated transport > MOP superfamily > MATE family (52); Solute transport > carrier-mediated transport > MOP superfamily > lipid-linked oligosaccharide transporter (RFT) (1)
